Arginine biosynthesis - Paraglaciecola mesophila
KEGG pathway pmes00220
Organism: Paraglaciecola mesophila (Prokaryotes > Bacteria > other Gammaproteobacteria > Paraglaciecola)
Projected from a reference pathway through KEGG orthologs, so not all of it need apply to this organism.
Class: Metabolism > Amino acid metabolism

## Ornithine biosynthesis, glutamate => ornithine (module M00028, complete in this genome)
(1) L-Glutamate => N-Acetyl-L-glutamate. Acetyl-CoA + L-Glutamate <=> CoA + N-Acetyl-L-glutamate (R00259, EC 2.3.1.1). Catalysed by amino-acid N-acetyltransferase: FX988_01750.
(2) N-Acetyl-L-glutamate => N-Acetyl-L-glutamate 5-phosphate. ATP + N-Acetyl-L-glutamate <=> ADP + N-Acetyl-L-glutamate 5-phosphate (R02649, EC 2.7.2.8). Catalysed by acetylglutamate kinase: FX988_01746.
(3) N-Acetyl-L-glutamate 5-phosphate => N-Acetyl-L-glutamate 5-semialdehyde. N-Acetyl-L-glutamate 5-semialdehyde + Orthophosphate + NADP+ <=> N-Acetyl-L-glutamate 5-phosphate + NADPH + H+ (R03443, EC 1.2.1.38). Catalysed by N-acetyl-gamma-glutamyl-phosphate reductase: FX988_01745.
(4) N-Acetyl-L-glutamate 5-semialdehyde => N-Acetylornithine. N-Acetylornithine + 2-Oxoglutarate <=> N-Acetyl-L-glutamate 5-semialdehyde + L-Glutamate (R02283, EC 2.6.1.11). Catalysed by acetylornithine/N-succinyldiaminopimelate aminotransferase: FX988_01933, FX988_02779.
(5) N-Acetylornithine => L-Ornithine. N-Acetylornithine + H2O <=> Acetate + L-Ornithine (R00669, EC 3.5.1.16). Catalysed by acetylornithine deacetylase: FX988_01744.

## Arginine biosynthesis, ornithine => arginine (module M00844, complete in this genome)
(1) Carbamoyl phosphate + L-Ornithine => L-Citrulline. Carbamoyl phosphate + L-Ornithine <=> Orthophosphate + L-Citrulline (R01398, EC 2.1.3.3). Catalysed by ornithine carbamoyltransferase: FX988_01747.
(2) L-Citrulline + L-Aspartate => N-(L-Arginino)succinate. ATP + L-Citrulline + L-Aspartate <=> AMP + Diphosphate + N-(L-Arginino)succinate (R01954, EC 6.3.4.5). Catalysed by argininosuccinate synthase: FX988_01748.
(3) N-(L-Arginino)succinate => L-Arginine + Fumarate. N-(L-Arginino)succinate <=> Fumarate + L-Arginine (R01086, EC 4.3.2.1). Catalysed by argininosuccinate lyase: FX988_01749.

## Ornithine-ammonia cycle (module M00978, partly present)
(1) Ammonia => L-Glutamine. ATP + L-Glutamate + Ammonia <=> ADP + Orthophosphate + L-Glutamine (R00253, EC 6.3.1.2). Catalysed by glutamine synthetase: FX988_02845, FX988_01697.
(2) L-Glutamine => Carbamoyl phosphate. 2 ATP + L-Glutamine + HCO3- + H2O <=> 2 ADP + Orthophosphate + L-Glutamate + Carbamoyl phosphate (R00575, EC 6.3.5.5). Catalysed by carbamoyl-phosphate synthase large subunit: FX988_00356; carbamoyl-phosphate synthase small subunit: FX988_00355.
(3) Carbamoyl phosphate => L-Citrulline. Reaction R01398 (FX988_01747), as in step 1 of module M00844.
(4) L-Citrulline => N-(L-Arginino)succinate. Reaction R01954 (FX988_01748), as in step 2 of module M00844.
(5) N-(L-Arginino)succinate => L-Arginine. Reaction R01086 (FX988_01749), as in step 3 of module M00844.
(6) L-Arginine => CO2 + Ammonia. Reaction R13308. No gene is listed for this step.

## Further reactions
- N-Acetyl-L-citrulline => L-Citrulline. N-Acetyl-L-citrulline + H2O <=> Acetate + L-Citrulline (R09107, EC 3.5.1.16). Catalysed by acetylornithine deacetylase: FX988_01744.
- L-Glutamate <=> Ammonia. L-Glutamate + NAD+ + H2O <=> 2-Oxoglutarate + Ammonia + NADH + H+ (R00243, EC 1.4.1.2). Catalysed by glutamate dehydrogenase: FX988_00552.
- L-Glutamine => Ammonia. L-Glutamine + H2O <=> L-Glutamate + Ammonia (R00256, EC 3.5.1.2, 6.3.5.5). Catalysed by glutaminase: FX988_00520; carbamoyl-phosphate synthase large subunit: FX988_00356; carbamoyl-phosphate synthase small subunit: FX988_00355.
- 2-Oxoglutarate => L-Glutamate. L-Alanine + 2-Oxoglutarate <=> Pyruvate + L-Glutamate (R00258, EC 2.6.1.2). Catalysed by alanine-synthesizing transaminase: FX988_00534.
- 2-Oxoglutarate => L-Glutamate. L-Aspartate + 2-Oxoglutarate <=> Oxaloacetate + L-Glutamate (R00355, EC 2.6.1.1). Catalysed by aspartate aminotransferase: FX988_02346.

## Modules complete in this genome
- Ornithine biosynthesis, glutamate => ornithine (M00028)
- Arginine biosynthesis, ornithine => arginine (M00844)
